Pathway: Pinene, camphor and geraniol degradation - Afipia carboxidovorans OM4
KEGG pathway oco00907
Organism: Afipia carboxidovorans OM4 (Prokaryotes > Bacteria > Alphaproteobacteria > Afipia)
Derived from the reference map by orthology, which does not show that the pathway is active here.
Class: Metabolism > Metabolism of terpenoids and polyketides

## Reactions
7-Methyl-3-oxo-6-octenoyl-CoA => 5-Methylhex-4-enoyl-CoA. 7-Methyl-3-oxo-6-octenoyl-CoA + CoA <=> 5-Methylhex-4-enoyl-CoA + Acetyl-CoA (R08091, EC 2.3.1.16). Catalysed by acetyl-CoA acyltransferase: fadA1 (OCA4_c06890).
(2E)-5-Methylhexa-2,4-dienoyl-CoA => 3-Hydroxy-5-methylhex-4-enoyl-CoA. (2E)-5-Methylhexa-2,4-dienoyl-CoA + H2O <=> 3-Hydroxy-5-methylhex-4-enoyl-CoA (R08093, EC 4.2.1.17). Catalysed by 3-hydroxyacyl-CoA dehydrogenase / enoyl-CoA hydratase / 3-hydroxybutyryl-CoA epimerase: fadJ (OCA4_c27440).
3-Hydroxy-5-methylhex-4-enoyl-CoA => 5-Methyl-3-oxo-4-hexenoyl-CoA. 3-Hydroxy-5-methylhex-4-enoyl-CoA + NAD+ <=> 5-Methyl-3-oxo-4-hexenoyl-CoA + NADH + H+ (R08094, EC 1.1.1.35). Catalysed by 3-hydroxyacyl-CoA dehydrogenase / enoyl-CoA hydratase / 3-hydroxybutyryl-CoA epimerase: fadJ.
5-Methyl-3-oxo-4-hexenoyl-CoA => 3-Methylcrotonyl-CoA. 5-Methyl-3-oxo-4-hexenoyl-CoA + CoA <=> 3-Methylcrotonyl-CoA + Acetyl-CoA (R08095, EC 2.3.1.16). Catalysed by acetyl-CoA acyltransferase: fadA1.
cis-2-Methyl-5-isopropylhexa-2,5-dienoyl-CoA => 3-Hydroxy-2,6-dimethyl-5-methylene-heptanoyl-CoA. cis-2-Methyl-5-isopropylhexa-2,5-dienoyl-CoA + H2O <=> 3-Hydroxy-2,6-dimethyl-5-methylene-heptanoyl-CoA (R06411, EC 4.2.1.17). Catalysed by 3-hydroxyacyl-CoA dehydrogenase / enoyl-CoA hydratase / 3-hydroxybutyryl-CoA epimerase: fadJ.
trans-2-Methyl-5-isopropylhexa-2,5-dienoyl-CoA => 3-Hydroxy-2,6-dimethyl-5-methylene-heptanoyl-CoA. trans-2-Methyl-5-isopropylhexa-2,5-dienoyl-CoA + H2O <=> 3-Hydroxy-2,6-dimethyl-5-methylene-heptanoyl-CoA (R06412, EC 4.2.1.17). Catalysed by 3-hydroxyacyl-CoA dehydrogenase / enoyl-CoA hydratase / 3-hydroxybutyryl-CoA epimerase: fadJ.
Links (R)-(+)-Citronellal and Citronellate. (R)-(+)-Citronellal + NAD+ + H2O <=> Citronellate + NADH + H+ (R08087, EC 1.2.1.-). Catalysed by citronellol/citronellal dehydrogenase: OCA4_c01870.
Links (S)-(-)-Citronellal and Citronellate. (S)-(-)-Citronellal + NAD+ + H2O <=> Citronellate + NADH + H+ (R08096, EC 1.2.1.-). Catalysed by citronellol/citronellal dehydrogenase: OCA4_c01870.
Links beta-Citronellol and (R)-(+)-Citronellal. beta-Citronellol + NAD+ <=> (R)-(+)-Citronellal + NADH + H+ (R10125, EC 1.1.1.-). Catalysed by citronellol/citronellal dehydrogenase: OCA4_c01870.
Links (-)-Citronellol and (S)-(-)-Citronellal. (-)-Citronellol + NAD+ <=> (S)-(-)-Citronellal + NADH + H+ (R10126, EC 1.1.1.-). Catalysed by citronellol/citronellal dehydrogenase: OCA4_c01870.
